Penicillin and cephalosporin biosynthesis in Cupriavidus pinatubonensis (strain JMP134 / LMG 1197)
Subsystem of Path2Models BMID000000141901, a genome-scale metabolic model of Cupriavidus pinatubonensis (strain JMP134 / LMG 1197). It holds 3 reactions and 5 genes.
The model assigns no subsystems; reactions are grouped by the KEGG pathway of their KEGG reaction, so a group may be only a fragment of its pathway. Arrows are two-way because the pipeline did not curate directions.

- H2O + penicillin ⇌ 6-aminopenicillanic acid zwitterion + fatty acid anion in the intracellular. Penicillin amidohydrolase (EC 3.5.1.11), encoded by Reut_A1841 or MetaCyc_GIW3_1861_MONOMER.
- H2O + penicillin ⇌ penicilloic acid in the intracellular. Penicillin hydrolase (EC 3.5.2.6), encoded by Reut_A0157 or Reut_A1684.
- CoA + L-2-aminoadipate + penicillin ⇌ isopenicillin N(1-) + H2O + acyl-CoA in the intracellular. Acyl-CoA:isopenicillin N N-acyltransferase (EC 2.3.1.164), encoded by Reut_B3696.